Oribacterium_sp._NK2B42_[OrispNK2B42_FD]-draft (thh32/MiMiC2): 4-deoxy-L-threo-hex-4-enopyranuronate degradation
Organism: Oribacterium sp. NK2B42
3 reactions and 2 genes.

- 5-Dehydro-4-deoxy-D-glucuronate <-> 2,5-Diketo-3-deoxy-D-gluconate in the cytosol. 5-Dehydro-4-deoxy-D-glucuronate ketol-isomerase (EC 5.3.1.17), encoded by scaffold00005_152309_153136. KEGG R04383; MetaNetX MNXR108856.
- 5-keto-4-deoxyuronate <-> 2,5-diketo-3-deoxygluconate in the cytosol. 4-deoxy-L-threo-5-hexulose uronate isomerase (EC 5.3.1.17), encoded by scaffold00005_152309_153136.
- (2R)-2-hydroxy-4-oxopentanedioate <-> Glyoxalate + Pyruvate in the cytosol. D-4-Hydroxy-2-oxoglutarate glyoxylate-lyase (EC 4.1.1.112, 4.1.1.3, 7.2.4.2), encoded by scaffold00013_15593_14181.

Genes: scaffold00005_152309_153136, scaffold00013_15593_14181